A KEGG organism pathway
Organism: Mangrovibacter phragmitis (Prokaryotes > Bacteria > Enterobacteria > Mangrovibacter)
Derived from the reference map by orthology, which does not show that the pathway is active here.

## Reaction sequence 1 (genes listed for only part of it)
1. D-Glucose 1-phosphate => UDP-glucose. UTP + D-Glucose 1-phosphate <=> Diphosphate + UDP-glucose (R00289, EC 2.7.7.9). Catalysed by UTP--glucose-1-phosphate uridylyltransferase: galU (MPHASIOC01_000136), galU (MPHASIOC01_001421), galF (MPHASIOC01_002291).
2. UDP-glucose => Amylose. Reaction R00292. No gene is listed for this step.
3. From the substrate of step 1: D-Glucose 1-phosphate => ADP-glucose. ATP + D-Glucose 1-phosphate <=> Diphosphate + ADP-glucose (R00948, EC 2.7.7.27). Catalysed by glucose-1-phosphate adenylyltransferase: glgC (MPHASIOC01_003871).
4. ADP-glucose => Amylose. ADP-glucose + Amylose <=> ADP + Amylose (R02421, EC 2.4.1.21). Catalysed by starch synthase: glgA (MPHASIOC01_003870).
5. Amylose <=> Starch (R02110, EC 2.4.1.18). Catalysed by 1,4-alpha-glucan branching enzyme: glgB (MPHASIOC01_003873).

## Reaction sequence 2
1. Starch => D-Glucose 1-phosphate. Starch + Orthophosphate <=> Amylose + D-Glucose 1-phosphate (R02111, EC 2.4.1.1). Catalysed by glycogen phosphorylase: malP (MPHASIOC01_003861), glgP (MPHASIOC01_003869); 4-alpha-glucanotransferase: malQ (MPHASIOC01_003860); glycogen debranching enzyme: glgX (MPHASIOC01_003872).
2. D-Glucose 1-phosphate <=> D-Glucose 6-phosphate (R08639, EC 5.4.2.2). Catalysed by phosphoglucomutase: pgm (MPHASIOC01_003900).

## Further reactions
- D-Glucose 1-phosphate => CDP-glucose. CTP + D-Glucose 1-phosphate <=> Diphosphate + CDP-glucose (R00956, EC 2.7.7.33). Catalysed by glucose-1-phosphate cytidylyltransferase: rfbF (MPHASIOC01_002285).
- D-Glucose => D-Glucose 6-phosphate. ATP + D-Glucose <=> ADP + D-Glucose 6-phosphate (R00299, EC 2.7.1.2). Catalysed by glucokinase: glk (MPHASIOC01_002681).
- alpha,alpha-Trehalose => D-Glucose. alpha,alpha-Trehalose + H2O <=> 2 D-Glucose (R00010, EC 3.2.1.28). Catalysed by alpha,alpha-trehalase: treA (MPHASIOC01_001463).
- D-Glucose 6-phosphate <=> D-Fructose 6-phosphate (R00771, EC 5.3.1.9). Catalysed by glucose-6-phosphate isomerase: pgi (MPHASIOC01_005137).
- UDP-glucose + D-Glucose 6-phosphate => alpha,alpha'-Trehalose 6-phosphate. UDP-glucose + alpha-D-Glucose 6-phosphate <=> UDP + alpha,alpha'-Trehalose 6-phosphate (R02737, EC 2.4.1.15). Catalysed by trehalose 6-phosphate synthase: otsA (MPHASIOC01_001577).
- alpha,alpha'-Trehalose 6-phosphate => D-Glucose + D-Glucose 6-phosphate. H2O + alpha,alpha'-Trehalose 6-phosphate <=> D-Glucose + D-Glucose 6-phosphate (R00837, EC 3.2.1.122, 3.2.1.93). Catalysed by trehalose-6-phosphate hydrolase: treC (MPHASIOC01_004872); maltose-6'-phosphate glucosidase: MPHASIOC01_004777.
- alpha,alpha'-Trehalose 6-phosphate => alpha,alpha-Trehalose. alpha,alpha'-Trehalose 6-phosphate + H2O <=> alpha,alpha-Trehalose + Orthophosphate (R02778, EC 3.1.3.12). Catalysed by trehalose 6-phosphate phosphatase: otsB (MPHASIOC01_001578).
- alpha,alpha-Trehalose => alpha,alpha'-Trehalose 6-phosphate. alpha,alpha-Trehalose + Protein N(pi)-phospho-L-histidine <=> alpha,alpha'-Trehalose 6-phosphate + Protein histidine (R02780, EC 2.7.1.201). Catalysed by sugar PTS system EIIA component: crr (MPHASIOC01_002729); trehalose PTS system EIIBC or EIIBCA component: treB (MPHASIOC01_004871).
- Cellobiose => D-Glucose. Cellobiose + H2O <=> 2 D-Glucose (R00306, EC 3.2.1.21). Catalysed by beta-glucosidase: MPHASIOC01_001062, bglX (MPHASIOC01_002426).
- Cellobiose => 6-Phospho-beta-D-glucosyl-(1,4)-D-glucose. Protein N(pi)-phospho-L-histidine + Cellobiose <=> Protein histidine + 6-Phospho-beta-D-glucosyl-(1,4)-D-glucose (R11172, EC 2.7.1.205). Catalysed by cellobiose PTS system EIIA component: MPHASIOC01_002802, MPHASIOC01_003249, MPHASIOC01_005078; cellobiose PTS system EIIB component: MPHASIOC01_002800, MPHASIOC01_003246, MPHASIOC01_005075; cellobiose PTS system EIIC component: celB (MPHASIOC01_002799), MPHASIOC01_003248, MPHASIOC01_005076.
- 6-Phospho-beta-D-glucosyl-(1,4)-D-glucose => D-Glucose 6-phosphate + D-Glucose. 6-Phospho-beta-D-glucosyl-(1,4)-D-glucose + H2O <=> D-Glucose + D-Glucose 6-phosphate (R00839, EC 3.2.1.86). Catalysed by 6-phospho-beta-glucosidase: MPHASIOC01_002798; 6-phospho-beta-glucosidase: MPHASIOC01_003247, MPHASIOC01_003309, MPHASIOC01_005077.
- Cellodextrin => Cellobiose + D-Glucose. Cellodextrin + (n-2) H2O <=> (n-2) D-Glucose + Cellobiose (R02887, EC 3.2.1.21). Catalysed by beta-glucosidase: MPHASIOC01_001062, bglX.
- Starch <=> Dextrin + Maltose (R02112, EC 3.2.1.1). Catalysed by alpha-amylase: MPHASIOC01_000238.
- Maltose => D-Glucose. Maltose + H2O <=> 2 D-Glucose (R00028, EC 3.2.1.20). Catalysed by alpha-glucosidase: MPHASIOC01_000521, malZ (MPHASIOC01_004189).
- Maltose => Maltose 6'-phosphate. Protein N(pi)-phospho-L-histidine + Maltose <=> Protein histidine + Maltose 6'-phosphate (R04111, EC 2.7.1.208). Catalysed by alpha-glucoside PTS system EIICB component: MPHASIOC01_004776; sugar PTS system EIIA component: crr; maltose/glucose PTS system EIICB component: MPHASIOC01_004024, malX (MPHASIOC01_005089).
- Maltose 6'-phosphate => D-Glucose + D-Glucose 6-phosphate. H2O + Maltose 6'-phosphate <=> D-Glucose + D-Glucose 6-phosphate (R00838, EC 3.2.1.122). Catalysed by maltose-6'-phosphate glucosidase: MPHASIOC01_004777.
- Maltose => D-Glucose + Amylose. Amylose + n D-Glucose <=> n Maltose (R05196, EC 2.4.1.25). Catalysed by 4-alpha-glucanotransferase: malQ.
- Maltodextrin => Maltose. Maltodextrin + H2O <=> Maltose (R11262, EC 3.2.1.1). Catalysed by alpha-amylase: MPHASIOC01_000238.
- Sucrose => D-Glucose + D-Fructose. Sucrose + H2O <=> D-Fructose + D-Glucose (R00801, EC 3.2.1.20, 3.2.1.26). Catalysed by alpha-glucosidase: MPHASIOC01_000521, malZ; beta-fructofuranosidase: MPHASIOC01_000306.
- D-Fructose => D-Fructose 6-phosphate. ATP + D-Fructose <=> ADP + D-Fructose 6-phosphate (R00760, EC 2.7.1.4). Catalysed by fructokinase: MPHASIOC01_000189, MPHASIOC01_000303, mak (MPHASIOC01_004196).
- Sucrose => Sucrose 6-phosphate. Sucrose + Protein N(pi)-phospho-L-histidine <=> Sucrose 6-phosphate + Protein histidine (R00811, EC 2.7.1.211). Catalysed by sucrose PTS system EIIBCA or EIIBC component: MPHASIOC01_000305.
- Sucrose 6-phosphate => D-Fructose + D-Glucose 6-phosphate. Sucrose 6-phosphate + H2O <=> D-Fructose + D-Glucose 6-phosphate (R03921, EC 3.2.1.26). Catalysed by beta-fructofuranosidase: MPHASIOC01_000306.
- UDP-glucose => Cellulose. UDP-glucose + Cellulose <=> UDP + Cellulose (R02889, EC 2.4.1.12). Catalysed by cellulose synthase (UDP-forming): bcsA (MPHASIOC01_000141), bcsA (MPHASIOC01_000278), bcsA (MPHASIOC01_000288).
- beta-D-Glucoside => D-Glucose. beta-D-Glucoside + H2O <=> D-Glucose + ROH (R03527, EC 3.2.1.21). Catalysed by beta-glucosidase: MPHASIOC01_001062, bglX.

The pathway described above: Starch and sucrose metabolism - Mangrovibacter phragmitis
KEGG pathway mphg00500
Class: Metabolism > Carbohydrate metabolism

## Modules complete in this genome
- Glycogen degradation, glycogen => glucose-6P (M00855)
- Glycogen biosynthesis, glucose-1P => glycogen/starch (M00854)
